Organism: Alteromonas profundi. Proteins placed by automatic annotation (unreviewed entries).

Member: 3-deoxy-8-phosphooctulonate synthase (EC 2.5.1.55). Genes: kdsA (GTH32_07585, A0A7X5LKL4)
  D-arabinose 5-phosphate + phosphoenolpyruvate + H2O = 3-deoxy-alpha-D-manno-2-octulosonate-8-phosphate + phosphate [RHEA:14053]
Member: Kdo2-lipid IVA acyltransferase (EC 2.3.1.241). Genes: lpxL (GTH32_09355, A0A7X5LL58)
  an alpha-Kdo-(2->4)-alpha-Kdo-(2->6)-lipid IVA + a fatty acyl-[ACP] = an alpha-Kdo-(2->4)-alpha-Kdo-(2->6)-(acyl)-lipid IVA + holo-[ACP] [RHEA:69396]

Pathway: lipopolysaccharide biosynthesis (bacterial outer membrane biogenesis) in Alteromonas profundi.
